A KEGG organism pathway
Organism: Nyctereutes procyonoides (raccoon dog) (Eukaryotes > Animals > Mammals > Carnivora)
Genes are placed on KEGG's reference pathway by orthology. The organism may not use every step.

Genes:
  FUT8 (129496361): glycoprotein 6-alpha-L-fucosyltransferase [K00717; EC 2.4.1.68]
  B3GNT2 (129511565): N-acetyllactosaminide beta-1,3-N-acetylglucosaminyltransferase [K00741; EC 2.4.1.149]
  ST3GAL1 (129502431): beta-galactoside alpha-2,3-sialyltransferase (sialyltransferase 4A) [K00780; EC 2.4.3.2, 2.4.3.4]
  ST3GAL3 (129520640): N-acetyllactosaminide alpha-2,3-sialyltransferase (sialyltransferase 6) [K00781; EC 2.4.3.6]
  CHST1 (129503036): keratan sulfate 6-sulfotransferase 1 [K01022; EC 2.8.2.21]
  ST3GAL2 (129497560): beta-galactoside alpha-2,3-sialyltransferase (sialyltransferase 4B) [K03368; EC 2.4.3.2, 2.4.3.4]
  CHST2 (129507262): carbohydrate 6-sulfotransferase 2 [K04745; EC 2.8.2.-]
  CHST4 (129496583): carbohydrate 6-sulfotransferase 4 [K04746; EC 2.8.2.-]
  B4GALT1 (129494858): beta-1,4-galactosyltransferase 1 [K07966; EC 2.4.1.22, 2.4.1.90, 2.4.1.38, 2.4.1.-]
  B4GALT2 (129520893): beta-1,4-galactosyltransferase 2 [K07967; EC 2.4.1.22, 2.4.1.90, 2.4.1.38, 2.4.1.-]
  129500098: beta-1,4-galactosyltransferase 3 [K07968; EC 2.4.1.90, 2.4.1.38, 2.4.1.-]
  B4GALT3 (129515409): beta-1,4-galactosyltransferase 3 [K07968; EC 2.4.1.90, 2.4.1.38, 2.4.1.-]
  B4GALT4 (129503953): beta-1,4-galactosyltransferase 4 [K07969; EC 2.4.1.90, 2.4.1.275, 2.4.1.-]
  B3GNT7 (129493693): beta-1,3-N-acetylglucosaminyltransferase 7 [K09664; EC 2.4.1.-]
  129497851: carbohydrate 6-sulfotransferase 6 [K09671; EC 2.8.2.-]

This pathway is Glycosaminoglycan biosynthesis - keratan sulfate - Nyctereutes procyonoides (raccoon dog).
KEGG pathway npo00533
Class: Metabolism > Glycan biosynthesis and metabolism
